Pathway: Phenylalanine metabolism - Actinoalloteichus hymeniacidonis
KEGG pathway ahm00360
Organism: Actinoalloteichus hymeniacidonis (Prokaryotes > Bacteria > Actinomycetota > Actinoalloteichus)
Derived from the reference map by orthology, which does not show that the pathway is active here.
Class: Metabolism > Amino acid metabolism

Phenylacetate degradation, phenylaxetate => acetyl-CoA/succinyl-CoA (module M00878, partly present)
(1) Phenylacetic acid => Phenylacetyl-CoA. Reaction R02539. No gene is listed for this step.
(2) Phenylacetyl-CoA => 2-(1,2-Epoxy-1,2-dihydrophenyl)acetyl-CoA. Phenylacetyl-CoA + Oxygen + NADPH + H+ <=> 2-(1,2-Epoxy-1,2-dihydrophenyl)acetyl-CoA + H2O + NADP+ (R09838, EC 1.14.13.149). Catalysed by ring-1,2-phenylacetyl-CoA epoxidase subunit PaaA: TL08_02560; ring-1,2-phenylacetyl-CoA epoxidase subunit PaaB: TL08_02565; ring-1,2-phenylacetyl-CoA epoxidase subunit PaaC: TL08_02570; ring-1,2-phenylacetyl-CoA epoxidase subunit PaaD: TL08_02575; ring-1,2-phenylacetyl-CoA epoxidase subunit PaaE: TL08_02580.
(3) 2-(1,2-Epoxy-1,2-dihydrophenyl)acetyl-CoA <=> 2-Oxepin-2(3H)-ylideneacetyl-CoA (R09837, EC 5.3.3.18). Catalysed by 2-(1,2-epoxy-1,2-dihydrophenyl)acetyl-CoA isomerase: TL08_04600.
(4) 2-Oxepin-2(3H)-ylideneacetyl-CoA => 3-Oxo-5,6-dehydrosuberyl-CoA semialdehyde. Reaction R09836. No gene is listed for this step.
(5) 3-Oxo-5,6-dehydrosuberyl-CoA semialdehyde => 3-Oxo-5,6-dehydrosuberyl-CoA. Reaction R09820. No gene is listed for this step.
(6) 3-Oxo-5,6-dehydrosuberyl-CoA => 5-Carboxy-2-pentenoyl-CoA. 3-Oxo-5,6-dehydrosuberyl-CoA + CoA <=> 5-Carboxy-2-pentenoyl-CoA + Acetyl-CoA (R09839, EC 2.3.1.223). Catalysed by 2-(1,2-epoxy-1,2-dihydrophenyl)acetyl-CoA isomerase: TL08_04600.
(7) 5-Carboxy-2-pentenoyl-CoA => (3S)-3-Hydroxyadipyl-CoA. 5-Carboxy-2-pentenoyl-CoA + H2O <=> (3S)-3-Hydroxyadipyl-CoA (R06942, EC 4.2.1.17). Catalysed by enoyl-CoA hydratase: TL08_06610.
(8) (3S)-3-Hydroxyadipyl-CoA => 3-Oxoadipyl-CoA. (3S)-3-Hydroxyadipyl-CoA + NAD+ <=> 3-Oxoadipyl-CoA + NADH + H+ (R06941, EC 1.1.1.157). Catalysed by 3-hydroxybutyryl-CoA dehydrogenase: TL08_14660.
(9) 3-Oxoadipyl-CoA => Succinyl-CoA. Reaction R00829. No gene is listed for this step.

Further reactions
  trans-Cinnamate => cis-3-(3-Carboxyethenyl)-3,5-cyclohexadiene-1,2-diol. trans-Cinnamate + Oxygen + NADH + H+ <=> cis-3-(3-Carboxyethenyl)-3,5-cyclohexadiene-1,2-diol + NAD+ (R06783, EC 1.14.12.19). Catalysed by 3-phenylpropionate/trans-cinnamate dioxygenase ferredoxin component: TL08_06770, TL08_11815.
  Phenylpropanoate => cis-3-(Carboxy-ethyl)-3,5-cyclo-hexadiene-1,2-diol. Phenylpropanoate + Oxygen + NADH + H+ <=> cis-3-(Carboxy-ethyl)-3,5-cyclo-hexadiene-1,2-diol + NAD+ (R06782, EC 1.14.12.19). Catalysed by 3-phenylpropionate/trans-cinnamate dioxygenase ferredoxin component: TL08_06770, TL08_11815.
  Phenylpyruvate <=> L-Phenylalanine. L-Phenylalanine + 2-Oxoglutarate <=> Phenylpyruvate + L-Glutamate (R00694, EC 2.6.1.1, 2.6.1.9). Catalysed by aspartate aminotransferase: TL08_02865; histidinol-phosphate aminotransferase: TL08_00775, TL08_09685, TL08_22095.
  Phenylpyruvate => 2-Hydroxyphenylacetate. Phenylpyruvate + Oxygen <=> 2-Hydroxyphenylacetate + CO2 (R01372, EC 1.13.11.27). Catalysed by 4-hydroxyphenylpyruvate dioxygenase: TL08_04030.
  2-Phenylacetamide => Phenylacetic acid. 2-Phenylacetamide + H2O <=> Phenylacetic acid + Ammonia (R02540, EC 3.5.1.4). Catalysed by amidase: TL08_14185.
  Phenylethyl alcohol <=> Phenylacetaldehyde. Phenylethyl alcohol + NAD+ <=> Phenylacetaldehyde + NADH + H+ (R02611, EC 1.1.1.90). Catalysed by aryl-alcohol dehydrogenase: TL08_14515.

Other genes on the map
  TL08_08465: Flavin containing amine oxidoreductase [K29126; EC 1.4.3.11]
